superpathay of heme b biosynthesis from glutamate

Organism: Aquilegia coerulea
Source: AcoeruleaCyc enzyme list, placed on PMN pathways by enzyme name (computationally predicted pathway/genome database)

Identifier: PWY-5918
Pathway class: Heme b Biosynthesis
Sub-pathways: heme b biosynthesis I (aerobic); tetrapyrrole biosynthesis I (from glutamate)
Linked pathways: L-glutamate -> L-glutamate Biosynthesis
Evidence in the reference record: computational

Summary (from the reference record of this pathway):
Heme (protoheme, heme b) is an iron-containing prosthetic group found in many essential proteins including cytochromes and heme-containing globins. In addition to its role in oxidative metabolism, heme also functions as a regulatory molecule in transcription, translation, protein targeting, protein stability, and cellular differentiation. Heme is a porphyrin member of the cyclic tetrapyrroles. Even though it is biosynthesized as protoheme, different derivatives of protoheme can be formed that differ in modifications to the porphyrin ring, including how it is bound to the protein, such as heme o, heme a, heme c, and heme d. The protoheme biosynthetic pathway shown here is found in some bacteria (including Escherichia coli), archaea, and plants. In these organisms the tetrapyrrole biosynthesis pathway starts with glutamate (see above and tetrapyrrole biosynthesis I (from glutamate)). In many other organisms, including animals, fungi, apicomplexan protozoa (such as the malaria parasite Plasmodium falciparum [PMID 15144063]), and members of the α-proteobacteria, the tetrapyrrole biosynthesis pathway starts with glycine and succinyl-CoA. Both the glycine and glutamate pathways are present in the chloroplast-containing Euglena gracilis (reviewed in [PMID 13680202, 15576047, 12051904, 16093570]).

Reactions in order:
[tetrapyrrole biosynthesis I (from glutamate)]
1. a tRNAglu + L-glutamate + ATP => an L-glutamyl-[tRNAGlu] + diphosphate + AMP (EC 6.1.1.17; GLURS-RXN)
   no enzyme is linked to this step in the database
2. an L-glutamyl-[tRNAGlu] + NADPH + H+ => (S)-4-amino-5-oxopentanoate + NADP+ + a tRNAglu (EC 1.2.1.70; GLUTRNAREDUCT-RXN)
   enzyme: glutamyl-tRNA reductase, encoded by Aqcoe6G201400, Aqcoe5G314800
3. (S)-4-amino-5-oxopentanoate => 5-aminolevulinate (EC 5.4.3.8; GSAAMINOTRANS-RXN)
   enzyme: glutamate-1-semialdehyde aminotransferase, encoded by Aqcoe3G160900
4. 2 5-aminolevulinate => H+ + 2 H2O + porphobilinogen (EC 4.2.1.24; PORPHOBILSYNTH-RXN)
   enzyme: porphobilinogen synthase, encoded by Aqcoe6G308600, Aqcoe3G382900
5. 4 porphobilinogen + H2O => preuroporphyrinogen + 4 ammonium (EC 2.5.1.61; OHMETHYLBILANESYN-RXN)
   enzyme: hydroxymethylbilane synthase, encoded by Aqcoe6G021600
6. preuroporphyrinogen => uroporphyrinogen-III + H2O (EC 4.2.1.75; UROGENIIISYN-RXN)
   enzyme: uroporphyrinogen-III synthase, encoded by Aqcoe3G121100, Aqcoe4G179700
[heme b biosynthesis I (aerobic)]
7. uroporphyrinogen-III + 4 H+ => coproporphyrinogen III + 4 CO2 (EC 4.1.1.37; UROGENDECARBOX-RXN)
   enzyme: uroporphyrinogen decarboxylase, encoded by Aqcoe2G078500, Aqcoe5G440200
8. coproporphyrinogen III + dioxygen + 2 H+ => protoporphyrinogen IX + 2 CO2 + 2 H2O (EC 1.3.3.3; RXN0-1461)
   enzyme: coproporphyrinogen III oxidase, encoded by Aqcoe1G159500
9. protoporphyrinogen IX + 3 dioxygen => protoporphyrin IX + 3 hydrogen peroxide (EC 1.3.3.4; PROTOPORGENOXI-RXN)
   enzyme: protoporphyrinogen oxidase, encoded by Aqcoe5G367800, Aqcoe5G367900, Aqcoe5G287600, Aqcoe3G194100
10. protoporphyrin IX + Fe2+ => protoheme + 2 H+ (EC 4.98.1.1; PROTOHEMEFERROCHELAT-RXN; location: periplasm (sensu Gram-negative Bacteria), cytosol)
   enzyme: ferrochelatase, encoded by Aqcoe6G006100, Aqcoe6G138900, Aqcoe4G065000, Aqcoe4G063500, Aqcoe7G134100

Genes (20): Aqcoe6G201400, Aqcoe5G314800, Aqcoe3G160900, Aqcoe6G308600, Aqcoe3G382900, Aqcoe6G021600, Aqcoe3G121100, Aqcoe4G179700, Aqcoe2G078500, Aqcoe5G440200, Aqcoe1G159500, Aqcoe5G367800, Aqcoe5G367900, Aqcoe5G287600, Aqcoe3G194100, Aqcoe6G006100, Aqcoe6G138900, Aqcoe4G065000, Aqcoe4G063500, Aqcoe7G134100
